L-tyrosine degradation I in Roseitalea porphyridii
Subsystem of Roseitalea-porphyridii (paromita98/RECONSTRUCTION-OF-GENOME-SCALE-METABOLIC-MODEL), a genome-scale metabolic model of Roseitalea porphyridii. It holds 8 reactions and 5 genes.

1. L-Tryptophan:2-oxoglutarate aminotransferase (rxn00483_c0), EC 2.6.1.1, 2.6.1.57, 2.6.1.27
   2-Oxoglutarate + L-Tryptophan <-> L-Glutamate + Indolepyruvate  (cytosol)
   Genes: NZ_CP036532_1_2778055_2776880 or NZ_CP036532_1_3059299_3058163

2. 5-Hydroxy-L-tryptophan:2-oxoglutarate aminotransferase (rxn01947_c0), EC 2.6.1.1, 2.6.1.57, 2.6.1.27
   2-Oxoglutarate + 5-Hydroxy-L-tryptophan <-> L-Glutamate + 5-Hydroxyindolepyruvate  (cytosol)
   Genes: NZ_CP036532_1_2778055_2776880 or NZ_CP036532_1_3059299_3058163

3. Phenylpyruvate:oxygen oxidoreductase (hydroxylating,decarboxylating) (rxn00999_c0), EC 1.13.11.27
   O2 + Phenylpyruvate -> CO2 + 2-Hydroxyphenylacetate  (cytosol)
   Genes: NZ_CP036532_1_1602864_1603931

4. 4-Hydroxyphenylpyruvate:oxygen oxidoreductase (hydroxylating,decarboxylating) (rxn01827_c0), EC 1.13.11.27
   O2 + p-hydroxyphenylpyruvate -> CO2 + Homogentisate  (cytosol)
   Genes: NZ_CP036532_1_1602864_1603931

5. Homogentisate:oxygen 1,2-oxidoreductase (decyclizing) (rxn01825_c0), EC 1.13.11.5
   O2 + Homogentisate -> H+ + 4-Maleylacetoacetate  (cytosol)
   Genes: NZ_CP036532_1_1660786_1662141

6. 4-Maleylacetoacetate cis-trans-isomerase (rxn02276_c0), EC 5.2.1.2
   4-Maleylacetoacetate <-> Fumarylacetoacetate  (cytosol)
   Genes: NZ_CP036532_1_1668085_1668684

7. 4-fumarylacetoacetate fumarylhydrolase (rxn00993_c0), EC 3.7.1.2
   H2O + Fumarylacetoacetate -> H+ + Fumarate + Acetoacetate  (cytosol)

8. 3-Maleylpyruvate cis-trans-isomerase (rxn02728_c0), EC 5.2.1.2
   Maleylpyruvate <-> 3-Fumarylpyruvate  (cytosol)